Lipid IV(A) biosynthesis in Sulfurirhabdus autotrophica

Class: Glycolipid biosynthesis. Proteins placed by automatic annotation (unreviewed entries).

Sub-pathway: lipid IV(A) from (3R)-3-hydroxytetradecanoyl-[acyl-carrier-protein] and UDP-N-acetyl-alpha-D-glucosamine
Step 1 of 6: acyl-[acyl-carrier-protein]--UDP-N-acetylglucosamine O-acyltransferase (EC 2.3.1.129). Genes: lpxA (EDC63_101155, A0A4R3YG51)
  a (3R)-hydroxyacyl-[ACP] + UDP-N-acetyl-alpha-D-glucosamine = a UDP-3-O-[(3R)-3-hydroxyacyl]-N-acetyl-alpha-D-glucosamine + holo-[ACP] [RHEA:67812]
Step 2 of 6: UDP-3-O-acyl-N-acetylglucosamine deacetylase (EC 3.5.1.108). Genes: lpxC (EDC63_11747, A0A4R3XVK2)
  a UDP-3-O-[(3R)-3-hydroxyacyl]-N-acetyl-alpha-D-glucosamine + H2O = a UDP-3-O-[(3R)-3-hydroxyacyl]-alpha-D-glucosamine + acetate [RHEA:67816]
Step 4 of 6: UDP-2,3-diacylglucosamine diphosphatase (EC 3.6.1.54). Genes: lpxH (EDC63_101839, A0A4R3YIN3)
  UDP-2-N,3-O-bis[(3R)-3-hydroxytetradecanoyl]-alpha-D-glucosamine + H2O = 2-N,3-O-bis[(3R)-3-hydroxytetradecanoyl]-alpha-D-glucosaminyl 1-phosphate + UMP + 2 H(+) [RHEA:25213]
Step 6 of 6: tetraacyldisaccharide 4'-kinase (EC 2.7.1.130). Genes: lpxK (EDC63_10923, A0A4R3Y1N1)
  a lipid A disaccharide + ATP = a lipid IVA + ADP + H(+) [RHEA:67840]
